Streptococcus pneumoniae D39: enzymatic reactions outside pathways, EC 3.2

Source: SPNE373153Cyc

Reactions:
- XXLG xyloglucan oligosaccharide + H2O <=> XXXG xyloglucan oligosaccharide + β-D-galactose (EC 3.2.1.23; RXN-12398)
   enzyme: beta-galactosidase, encoded by bgaA (SPD_0562); located in cell wall
   enzyme: Beta-galactosidase 3, encoded by bgaC (SPD_0065); located in cytoplasm
- XLLG xyloglucan oligosaccharide + 2 H2O <=> XXXG xyloglucan oligosaccharide + 2 β-D-galactose (EC 3.2.1.23; RXN-12400)
   enzyme: beta-galactosidase, encoded by bgaA (SPD_0562); located in cell wall
   enzyme: Beta-galactosidase 3, encoded by bgaC (SPD_0065); located in cytoplasm
- XLXG xyloglucan oligosaccharide + H2O <=> XXXG xyloglucan oligosaccharide + β-D-galactose (EC 3.2.1.23; RXN-12399)
   enzyme: Beta-galactosidase 3, encoded by bgaC (SPD_0065); located in cytoplasm
   enzyme: beta-galactosidase, encoded by bgaA (SPD_0562); located in cell wall
- sucrose + H2O <=> α-D-glucose + β-D-fructofuranose (EC 3.2.1.26; RXN-1461)
   enzyme: sucrose-6-phosphate hydrolase, encoded by SPD_1582, scrB (SPD_1534); located in cytoplasm
- pullulan + H2O <=> panose (EC 3.2.1.135; 3.2.1.135-RXN)
   enzyme: neopullulanase, encoded by nplT (SPD_0927); located in cytoplasm
- a damaged DNA (purine or pyrimidine) <=> an AP (apurinic or apyrimidinic) site created by glycosylic bond cleavage (EC 3.2.2.23; RXN0-2602)
   enzyme: formamidopyrimidine-DNA glycosylase, encoded by mutM (SPD_0858); located in cytoplasm
- a DNA containing ring-opened 7-methylguanine + H2O <=> 2,6-diamino-4-hydroxy-5-formamidopyrimidine + DNAn (EC 3.2.2.23; 3.2.2.23-RXN)
   enzyme: formamidopyrimidine-DNA glycosylase, encoded by mutM (SPD_0858); located in cytoplasm
- a glycopeptide-D-mannosyl-N4-(N-acetyl-D-glucosaminyl)2-asparagine + H2O <=> N-acetyl-D-glucosamine-asparagine + a glycopeptide-D-mannosyl-N4-N-acetyl-D-glucosamine (EC 3.2.1.96; 3.2.1.96-RXN)
   enzyme: endo-beta-N-acetylglucosaminidase, encoded by lytB (SPD_0853); located in extracellular space
   enzyme: 1,4-beta-N-acetylmuramidase, encoded by lytC (SPD_1403); located in extracellular space
   enzyme: endo-beta-N-acetylglucosaminidase, encoded by SPD_0444; located in cell wall
- nigerose + H2O <=> 2 α-D-glucose (EC 3.2.1; RXN0-5395)
   enzyme: glycoside hydrolase family protein, encoded by SPD_0138, SPD_1200, cps2I (SPD_0324), cps2G (SPD_0322), cps2T (SPD_0320); located in cytoplasm
- cellulose + n H2O <=> n cellodextrin (EC 3.2.1.4; RXN-2043)
   enzyme: glycoside hydrolase family protein, encoded by SPD_0138, SPD_1200, cps2I (SPD_0324), cps2G (SPD_0322), cps2T (SPD_0320); located in cytoplasm
- starch + n H2O <=> a large-branched glucan (EC 3.2.1.1; RXN-1823)
   enzyme: alpha-amylase, encoded by amy (SPD_1215); located in extracellular space
- a dextran + H2O <=> n glucose (EC 3.2.1.70; 3.2.1.70-RXN)
   enzyme: glucan 1,6-alpha-glucosidase, encoded by dexB (SPD_0311); located in cytoplasm
- a DNA with uracil <=> an AP (apurinic or apyrimidinic) site created by glycosylic bond cleavage + uracil (EC 3.2.2.27; RXN0-2584)
   enzyme: uracil-DNA glycosylase, encoded by ung (SPD_1032); located in cytoplasm
- starch + H2O <=> β-maltose + glucose (EC 3.2.1.1; 3.2.1.1-RXN)
   enzyme: alpha-amylase, encoded by amy (SPD_1215); located in extracellular space
- 6-phospho-β-D-glucosyl-(1,4)-D-glucose + H2O <=> β-D-glucose + β-D-glucose 6-phosphate (EC 3.2.1.86; 6-PHOSPHO-BETA-GLUCOSIDASE-RXN)
   enzyme: 6-phospho-beta-glucosidase, encoded by bglA-2 (SPD_0503), celA (SPD_0277); located in cytoplasm
- arbutin-6-phosphate + H2O <=> β-D-glucose 6-phosphate + benzene-1,4-diol (EC 3.2.1.86; RXN0-5295)
   enzyme: 6-phospho-beta-glucosidase, encoded by bglA-2 (SPD_0503), celA (SPD_0277); located in cytoplasm
- a long-linear glucan + n H2O <=> n short glucan (EC 3.2.1.1; RXN-1825)
   enzyme: alpha-amylase, encoded by amy (SPD_1215); located in extracellular space
- salicin-6-phosphate + H2O <=> β-D-glucose 6-phosphate + salicyl alcohol (EC 3.2.1.86; RXN0-5297)
   enzyme: 6-phospho-beta-glucosidase, encoded by bglA-2 (SPD_0503), celA (SPD_0277); located in cytoplasm
- a 1,4-α-D-glucan + H2O <=> a 1,4-α-D-glucan + maltopentaose (EC 3.2.1.1; ALPHA-AMYL-RXN)
   enzyme: alpha-amylase, encoded by amy (SPD_1215); located in extracellular space
- a DNA with alkylated adenine + H2O <=> a DNA containing a purinic site + 3-methyladenine (EC 3.2.2.20; RXN0-5189)
   enzyme: DNA-3-methyladenine glycosylase I, encoded by tag (SPD_0171); located in unknown space
- methyl β-D-glucoside 6-phosphate + H2O => β-D-glucose 6-phosphate + methanol (EC 3.2.1.86; RXN0-6994)
   enzyme: 6-phospho-beta-glucosidase, encoded by bglA-2 (SPD_0503), celA (SPD_0277); located in cytoplasm
- a 1,4-α-D-glucan + n H2O <=> a 1,4-α-D-glucan + maltohexaose (EC 3.2.1.1; RXN0-5181)
   enzyme: alpha-amylase, encoded by amy (SPD_1215); located in extracellular space
- a β-D-galactoside + H2O <=> a non galactosylated galactose acceptor + β-D-galactose (EC 3.2.1.23; 3.2.1.23-RXN)
   enzyme: beta-galactosidase, encoded by bgaA (SPD_0562); located in cell wall
   enzyme: Beta-galactosidase 3, encoded by bgaC (SPD_0065); located in cytoplasm
- 3'-ketolactose + H2O <=> 3-keto-β-D-galactose + β-D-glucose (EC 3.2.1.23; KETOLACTOSE-RXN)
   enzyme: beta-galactosidase, encoded by bgaA (SPD_0562); located in cell wall
   enzyme: Beta-galactosidase 3, encoded by bgaC (SPD_0065); located in cytoplasm
- stachyose + H2O <=> raffinose + α-D-galactose (EC 3.2.1.22; RXN-11501)
   enzyme: alpha-galactosidase AgaN, encoded by aga (SPD_1678); located in cytoplasm
- an α-D-galactoside + H2O <=> α-D-galactose + an organic molecule (EC 3.2.1.22; RXN-12088)
   enzyme: alpha-galactosidase AgaN, encoded by aga (SPD_1678); located in cytoplasm
- N-acetyl-β-D-glucosamine(anhydrous)-N-acetylmuramate + H2O <=> N-acetyl-β-D-glucosamine + 1,6-anhydro-N-acetyl-β-muramate (EC 3.2.1.52; RXN0-5226)
   enzyme: beta-N-acetylhexosaminidase, encoded by strH (SPD_0063); located in cell wall
- an N-acetyl-β-D-galactosalaminyl-[glycan] + H2O <=> a glycan + N-acetyl-β-D-galactosamine (EC 3.2.1.52; RXN-11622)
   enzyme: beta-N-acetylhexosaminidase, encoded by strH (SPD_0063); located in cell wall
- chitotriose + H2O <=> N-acetyl-D-glucosamine + N,N'-diacetylchitobiose (EC 3.2.1.52; RXN-12626)
   enzyme: beta-N-acetylhexosaminidase, encoded by strH (SPD_0063); located in cell wall
- an N-acetyl-β-D-hexosaminide + H2O <=> an N-acetyl-β-D-hexosamine + an alcohol (EC 3.2.1.52; 3.2.1.52-RXN)
   enzyme: beta-N-acetylhexosaminidase, encoded by strH (SPD_0063); located in cell wall
- N,N'-diacetylchitobiose + H2O <=> 2 N-acetyl-D-glucosamine (EC 3.2.1.52; RXN-12625)
   enzyme: beta-N-acetylhexosaminidase, encoded by strH (SPD_0063); located in cell wall
- lactose <=> allolactose (EC 3.2.1; RXN0-5363)
   enzyme: beta-galactosidase, encoded by bgaA (SPD_0562); located in cell wall
- a β-D-fructofuranoside + H2O <=> a β-D-fructofuranoside + β-D-fructofuranose (EC 3.2.1.26; RXN-9985)
   enzyme: sucrose-6-phosphate hydrolase, encoded by SPD_1582, scrB (SPD_1534); located in cytoplasm
- a 6-phospho-β-D-galactoside + H2O <=> D-galactose 6-phosphate + an alcohol (EC 3.2.1.85; 6-PHOSPHO-BETA-GALACTOSIDASE-RXN)
   enzyme: 6-phospho-beta-galactosidase, encoded by lacG-1 (SPD_0427), lacG-2 (SPD_1046); located in cytoplasm
- pullulan + n H2O <=> n maltotriose (EC 3.2.1.41; RXN-12302)
   enzyme: pullulanase, encoded by pulA (SPD_1002); located in cytoplasm
- a large-branched glucan + n H2O <=> n long-linear glucan (EC 3.2.1.41; RXN-1824)
   enzyme: pullulanase, encoded by pulA (SPD_1002); located in cytoplasm
- a sialyloligosaccharide + H2O <=> an oligosaccharide + N-acetylneuraminate (EC 3.2.1.18; 3.2.1.18-RXN)
   enzyme: sialidase A, encoded by nanA (SPD_1504); located in cell wall
   enzyme: sialidase B, encoded by nanB (SPD_1499); located in extracellular space
